Gut microbiome atlas model msp_0322: Sphingolipid metabolism
Organism: unclassified Ruminococcus (metagenomic species pangenome msp_0322)
6 reactions.
The model file names no subsystems; reactions are grouped by the subsystem or pathway that their identifiers have in BiGG, VMH, KEGG or MetaCyc, so a group may be only a fragment of its pathway.

- H2O + LacCer -> beta D-Galactose + Glucocerebroside in the cytosol. beta-D-Galactosyl-1,4-beta-D-glucosylceramide galactohydrolase (EC 3.2.1.23), no gene assigned.
- H2O + Glucocerebroside -> D-Glucose + Ceramide in the cytosol. D-Glucosyl-N-acylsphingosine glucohydrolase (EC 3.2.1.45), no gene assigned.
- H2O + GM4 -> Neu5Ac + Cerebroside in the cytosol. Acylneuraminyl hydrolase (EC 3.2.1.18), no gene assigned.
- H2O + Sulfatide -> Sulfate + H+ + Cerebroside in the cytosol. Sulfatide sulfohydrolase (EC 3.1.6.1, 3.1.6.8), no gene assigned.
- H2O + LacCer -> Galactose + Glucocerebroside in the cytosol. beta-D-Galactosyl-1,4-beta-D-glucosylceramide galactohydrolase (EC 3.2.1.23), no gene assigned.
- H2O + Digalactosylceramide -> Galactose + Cerebroside in the cytosol. Digalactosylceramide galactohydrolase (EC 3.2.1.22), no gene assigned.